Organism: Maribacter stanieri. Proteins placed by automatic annotation (unreviewed entries).

Sub-pathway: L-cysteine from L-serine
Step 2 of 2: cysteine synthase (EC 2.5.1.47). Genes: SAMN04488010_3390 (A0A1I6K1W5)
  O-acetyl-L-serine + hydrogen sulfide = L-cysteine + acetate [RHEA:14829]

Pathway: L-cysteine biosynthesis (amino-acid biosynthesis) in Maribacter stanieri.
